A KEGG organism pathway
Organism: Gracilibacillus caseinilyticus (Prokaryotes > Bacteria > Bacilli > Gracilibacillus)
Genes are placed on KEGG's reference pathway by orthology. The organism may not use every step.

Reactions:
* di-trans,poly-cis-Undecaprenyl diphosphate => di-trans,poly-cis-Undecaprenyl phosphate. di-trans,poly-cis-Undecaprenyl diphosphate + H2O <=> di-trans,poly-cis-Undecaprenyl phosphate + Orthophosphate (R05627, EC 3.6.1.27). Catalysed by undecaprenyl-diphosphatase: MUN88_12515.
* UDP-N-acetyl-D-glucosamine + di-trans,poly-cis-Undecaprenyl phosphate => N-Acetyl-alpha-D-glucosaminyl-diphospho-ditrans,octacis-undecaprenol. UDP-N-acetyl-D-glucosamine + di-trans,poly-cis-Undecaprenyl phosphate <=> N-Acetyl-alpha-D-glucosaminyl-diphospho-ditrans,octacis-undecaprenol + UMP (R12859, EC 2.7.8.33). Catalysed by UDP-GlcNAc:undecaprenyl-phosphate/decaprenyl-phosphate GlcNAc-1-phosphate transferase: MUN88_09590, MUN88_09595.
* N-Acetyl-alpha-D-glucosaminyl-diphospho-ditrans,octacis-undecaprenol + UDP-N-acetyl-D-mannosamine => N-Acetyl-beta-D-mannosaminyl-(1->4)-N-acetyl-alpha-D-glucosaminyl-diphospho-ditrans,octacis-undecaprenol. UDP-N-acetyl-D-mannosamine + N-Acetyl-alpha-D-glucosaminyl-diphospho-ditrans,octacis-undecaprenol <=> N-Acetyl-beta-D-mannosaminyl-(1->4)-N-acetyl-alpha-D-glucosaminyl-diphospho-ditrans,octacis-undecaprenol + UDP (R06129, EC 2.4.1.187). Catalysed by N-acetylglucosaminyldiphosphoundecaprenol N-acetyl-beta-D-mannosaminyltransferase: MUN88_09605.
* UDP-N-acetyl-alpha-D-glucosamine => UDP-2-acetamido-4-dehydro-2,6-dideoxyglucose. UDP-N-acetyl-alpha-D-glucosamine <=> UDP-2-acetamido-4-dehydro-2,6-dideoxyglucose + H2O (R10266, EC 4.2.1.135). Catalysed by UDP-N-acetylglucosamine 4,6-dehydratase: MUN88_09785.
* Phosphatidylglycerol + Glc2-DAG => GroP-Glc2DAG. Phosphatidylglycerol + Glc2-DAG <=> 1,2-Diacyl-sn-glycerol + GroP-Glc2DAG (R12900, EC 2.7.8.20). Catalysed by lipoteichoic acid synthase: MUN88_15480.
* Phosphatidylglycerol + GroP-Glc2DAG => Polyglycerolphosphate lipoteichoic acid. n Phosphatidylglycerol + GroP-Glc2DAG <=> n 1,2-Diacyl-sn-glycerol + Polyglycerolphosphate lipoteichoic acid (R12901). Catalysed by lipoteichoic acid synthase: MUN88_15480.
* Phosphatidylglycerol + GroP-Gal-Glc-DAG => Polyglycerolphosphate lipoteichoic acid. n Phosphatidylglycerol + GroP-Gal-Glc-DAG <=> n 1,2-Diacyl-sn-glycerol + Polyglycerolphosphate lipoteichoic acid (R12813). Catalysed by lipoteichoic acid synthase: MUN88_15480.

Name of this pathway: Teichoic acid biosynthesis - Gracilibacillus caseinilyticus
KEGG pathway gcs00552
Class: Metabolism > Glycan biosynthesis and metabolism

Teichoic acids (TAs) are a class of cell surface glycopolymers found in the cell wall of Gram-positive bacteria. They are anionic polymers consisting of glycerol phosphate (GroP) or ribitol phosphate (RboP) repeat units linked by phosphodiester bonds. There are two types of teichoic acids: wall teichoic acid (WTA), which is attached to peptidoglycan by a disaccharide linkage unit, and lipoteichoic acid (LTA), which is attached to the plasma membrane by the Glc-DAG anchor. The repat units of both WTA and LTA may further be modified by glycosyl residues and/or D-alanine esters, generating structural variations.
